MapMan bin: Protein homeostasis > protein quality control > smallHsp holdase chaperone activities > class-PX protein
Species: Solanum tuberosum
Database: MapMan bin assignment (Mercator4 v7, UniTato)
Identifier: 19.1.9.10
Parent bin: Protein homeostasis > protein quality control > smallHsp holdase chaperone activities

Genes assigned to this bin (1):
- Soltu.DM.04G008820
